Organism: Amborella trichopoda
Source: MapMan bin assignment (PLAZA 5.0)

Genes assigned to this bin (1):
- ATR0044G024

MapMan bin: Protein homeostasis > protein quality control > ER Quality Control (ERQC) machinery > calnexin/calreticulin chaperone system > alpha-1,2 mannosidase (MNS)
Identifier: 19.1.1.1.3
Parent bin: Protein homeostasis > protein quality control > ER Quality Control (ERQC) machinery > calnexin/calreticulin chaperone system
